2-deoxy-D-ribose 1-phosphate degradation in Eisenbergiella massiliensis

Class: Carbohydrate degradation. Proteins placed by automatic annotation (unreviewed entries).

Sub-pathway: D-glyceraldehyde 3-phosphate and acetaldehyde from 2-deoxy-alpha-D-ribose 1-phosphate
Step 2 of 2: deoxyribose-phosphate aldolase (EC 4.1.2.4). Genes: deoC (DXC51_17225, A0A3E3I1I2), deoC (DXC51_05890, A0A3E3I8T9)
  2-deoxy-D-ribose 5-phosphate = D-glyceraldehyde 3-phosphate + acetaldehyde [RHEA:12821]
